Riboflavin metabolism - Streptomyces nitrosporeus
KEGG pathway snk00740
Organism: Streptomyces nitrosporeus (Prokaryotes > Bacteria > Actinomycetota > Streptomyces)
Genes are placed on KEGG's reference pathway by orthology. The organism may not use every step.
Class: Metabolism > Metabolism of cofactors and vitamins

[Riboflavin biosynthesis, plants and bacteria, GTP => riboflavin/FMN/FAD (module M00125, complete in this genome)]
(1) GTP => 2,5-Diamino-6-(5-phospho-D-ribosylamino)pyrimidin-4(3H)-one. GTP + 4 H2O <=> Formate + 2,5-Diamino-6-(5-phospho-D-ribosylamino)pyrimidin-4(3H)-one + 2 Orthophosphate (R00425, EC 3.5.4.25). Catalysed by 3,4-dihydroxy 2-butanone 4-phosphate synthase / GTP cyclohydrolase II: CP967_29185.
(2) 2,5-Diamino-6-(5-phospho-D-ribosylamino)pyrimidin-4(3H)-one => 5-Amino-6-(5'-phosphoribosylamino)uracil. 2,5-Diamino-6-(5-phospho-D-ribosylamino)pyrimidin-4(3H)-one + H2O <=> 5-Amino-6-(5'-phosphoribosylamino)uracil + Ammonia (R03459, EC 3.5.4.26). Catalysed by diaminohydroxyphosphoribosylaminopyrimidine deaminase / 5-amino-6-(5-phosphoribosylamino)uracil reductase: ribD (CP967_29170).
(3) 5-Amino-6-(5'-phosphoribosylamino)uracil => 5-Amino-6-(5'-phospho-D-ribitylamino)uracil. 5-Amino-6-(5'-phospho-D-ribitylamino)uracil + NADP+ <=> 5-Amino-6-(5'-phosphoribosylamino)uracil + NADPH + H+ (R03458, EC 1.1.1.193). Catalysed by diaminohydroxyphosphoribosylaminopyrimidine deaminase / 5-amino-6-(5-phosphoribosylamino)uracil reductase: ribD.
(4) 5-Amino-6-(5'-phospho-D-ribitylamino)uracil => 5-Amino-6-(1-D-ribitylamino)uracil. 5-Amino-6-(5'-phospho-D-ribitylamino)uracil + H2O <=> 5-Amino-6-(1-D-ribitylamino)uracil + Orthophosphate (R07280, EC 3.1.3.104). Catalysed by FMN hydrolase / 5-amino-6-(5-phospho-D-ribitylamino)uracil phosphatase: CP967_19885.
(5) New starting compound: D-Ribulose 5-phosphate => L-3,4-Dihydroxybutan-2-one 4-phosphate. D-Ribulose 5-phosphate <=> L-3,4-Dihydroxybutan-2-one 4-phosphate + Formate (R07281, EC 4.1.99.12). Catalysed by 3,4-dihydroxy 2-butanone 4-phosphate synthase / GTP cyclohydrolase II: CP967_29185.
(6) 5-Amino-6-(1-D-ribitylamino)uracil + L-3,4-Dihydroxybutan-2-one 4-phosphate => 6,7-Dimethyl-8-(D-ribityl)lumazine. 5-Amino-6-(1-D-ribitylamino)uracil + L-3,4-Dihydroxybutan-2-one 4-phosphate <=> 6,7-Dimethyl-8-(D-ribityl)lumazine + 2 H2O + Orthophosphate (R04457, EC 2.5.1.78). Catalysed by 6,7-dimethyl-8-ribityllumazine synthase: CP967_29190.
(7) 6,7-Dimethyl-8-(D-ribityl)lumazine => Riboflavin. 2 6,7-Dimethyl-8-(D-ribityl)lumazine <=> Riboflavin + 5-Amino-6-(1-D-ribitylamino)uracil (R00066, EC 2.5.1.9). Catalysed by riboflavin synthase: CP967_29175.
(8) Riboflavin => FMN. ATP + Riboflavin <=> ADP + FMN (R00549, EC 2.7.1.26). Catalysed by riboflavin kinase / FMN adenylyltransferase: CP967_08075.
(9) FMN => FAD. ATP + FMN <=> Diphosphate + FAD (R00161, EC 2.7.7.2). Catalysed by riboflavin kinase / FMN adenylyltransferase: CP967_08075.

[Further reactions]
  FMN => Riboflavin. FMN + H2O <=> Riboflavin + Orthophosphate (R00548, EC 3.1.3.102). Catalysed by FMN hydrolase / 5-amino-6-(5-phospho-D-ribitylamino)uracil phosphatase: CP967_19885.
  Dimethylallyl phosphate + Reduced FMN => Prenylated FMNH2. Dimethylallyl phosphate + Reduced FMN <=> Prenylated FMNH2 + Orthophosphate (R11225, EC 2.5.1.129). Catalysed by flavin prenyltransferase: CP967_19800.
  FMN => Reduced FMN. Reduced FMN + NADP+ <=> FMN + NADPH + H+ (R05706, EC 1.5.1.38). Catalysed by FMN reductase: ssuE (CP967_01730), CP967_17575.

[Compounds on the reference map, across all species]
FAD; GTP; FMN; D-Ribulose 5-phosphate; Dimethylallyl diphosphate; Riboflavin; Ribitol; Reduced riboflavin; 5-Amino-6-(5'-phosphoribosylamino)uracil; 2,5-Diamino-6-(5-phospho-D-ribosylamino)pyrimidin-4(3H)-one; FADH2; Prenol; Lumichrome; Reduced FMN; Dimethylbenzimidazole; 6,7-Dimethyl-8-(D-ribityl)lumazine; 5-Amino-6-(5'-phospho-D-ribitylamino)uracil; 5-Amino-6-(1-D-ribitylamino)uracil; 7-Hydroxy-6-methyl-8-ribityllumazine; L-3,4-Dihydroxybutan-2-one 4-phosphate; 2-Amino-5-formylamino-6-(5-phospho-D-ribosylamino)pyrimidin-4(3H)-one; 2,5-Diamino-6-(5-phospho-D-ribitylamino)pyrimidin-4(3H)-one; Dimethylallyl phosphate; Prenylated FMNH2

[Modules complete in this genome]
  Riboflavin biosynthesis, plants and bacteria, GTP => riboflavin/FMN/FAD (M00125)

[Related pathways]
  Pentose phosphate pathway; Pentose and glucuronate interconversions; Purine metabolism; Porphyrin metabolism; Terpenoid backbone biosynthesis
